Organism: Massilia glaciei. Proteins placed by automatic annotation (unreviewed entries).

Member: N-acetylmuramic acid 6-phosphate etherase (EC 4.2.1.126). Genes: murQ (C7C56_022195, A0A2U2HF61)
  N-acetyl-D-muramate 6-phosphate + H2O = N-acetyl-D-glucosamine 6-phosphate + (R)-lactate [RHEA:26410]

Pathway: N-acetylmuramate degradation (amino-sugar metabolism) in Massilia glaciei.
